Polypeptide chain elongation in Bifidobacterium xylocopae

Class: Protein biosynthesis. Proteins placed by automatic annotation (unreviewed entries).

Other members. Genes: efp (CRD59_00145, A0A366KGV5)
